A KEGG organism pathway
Organism: Enterococcus silesiacus (Prokaryotes > Bacteria > Bacilli > Enterococcus)
The steps and any description are KEGG's general ones. This genome's genes are matched to them by orthology.

Reactions:
2-(1,2-Epoxy-1,2-dihydrophenyl)acetyl-CoA <=> 2-Oxepin-2(3H)-ylideneacetyl-CoA (R09837, EC 5.3.3.18). Catalysed by 2-(1,2-epoxy-1,2-dihydrophenyl)acetyl-CoA isomerase: ATZ33_03095.
3-Oxo-5,6-dehydrosuberyl-CoA => 5-Carboxy-2-pentenoyl-CoA. 3-Oxo-5,6-dehydrosuberyl-CoA + CoA <=> 5-Carboxy-2-pentenoyl-CoA + Acetyl-CoA (R09839, EC 2.3.1.223). Catalysed by 2-(1,2-epoxy-1,2-dihydrophenyl)acetyl-CoA isomerase: ATZ33_03095.
(3S)-3-Hydroxyadipyl-CoA => 3-Oxoadipyl-CoA. (3S)-3-Hydroxyadipyl-CoA + NAD+ <=> 3-Oxoadipyl-CoA + NADH + H+ (R06941, EC 1.1.1.157). Catalysed by 3-hydroxybutyryl-CoA dehydrogenase: ATZ33_00100, ATZ33_03100.
Phenylpyruvate <=> L-Phenylalanine. L-Phenylalanine + 2-Oxoglutarate <=> Phenylpyruvate + L-Glutamate (R00694, EC 2.6.1.9). Catalysed by histidinol-phosphate aminotransferase: ATZ33_04030.
D-Phenylalanine <=> Phenylpyruvate. D-Phenylalanine + 2-Oxoglutarate <=> Phenylpyruvate + D-Glutamate (R01582, EC 2.6.1.21). Catalysed by D-alanine transaminase: ATZ33_15160.
2-Phenylacetamide => Phenylacetic acid. 2-Phenylacetamide + H2O <=> Phenylacetic acid + Ammonia (R02540, EC 3.5.1.4). Catalysed by amidase: ATZ33_00855.

The pathway described above: Phenylalanine metabolism - Enterococcus silesiacus
KEGG pathway ess00360
Class: Metabolism > Amino acid metabolism
